Glycerol degradation via glycerol kinase pathway in Maribacter caenipelagi

Class: Polyol metabolism. Proteins placed by automatic annotation (unreviewed entries).

Sub-pathway: sn-glycerol 3-phosphate from glycerol
Step 1 of 1: glycerol kinase (EC 2.7.1.30). Genes: glpK (DFQ03_3226, A0A4V3E1E5)
  glycerol + ATP = sn-glycerol 3-phosphate + ADP + H(+) [RHEA:21644]
